L-tyrosine biosynthesis in Serinibacter salmoneus

Class: Amino-acid biosynthesis. Proteins placed by automatic annotation (unreviewed entries).

Sub-pathway: (4-hydroxyphenyl)pyruvate from prephenate (NAD(+) route)
Step 1 of 1: prephenate dehydrogenase (EC 1.3.1.12). Genes: ATL40_1281 (A0A2A9D183)
  prephenate + NAD(+) = 3-(4-hydroxyphenyl)pyruvate + CO2 + NADH [RHEA:13869]
